# Phytohormone action > strigolactone > perception and signal transduction

Organism: Pisum sativum
Source: MapMan bin assignment (PLAZA 5.0)

Phytohormone action > strigolactone > perception and signal transduction > receptor protein (D14) (1):
- Psat6g018360

Phytohormone action > strigolactone > perception and signal transduction > signal transducer (MAX2) (1):
Psat7g136560

Phytohormone action > strigolactone > perception and signal transduction > signal modulator (SMXL) (8):
Psat1g144800 Psat4g010720 Psat4g013520 Psat5g129160 Psat5g158160 Psat6g049000 Psat6g084880 Psat6g166560

Phytohormone action > strigolactone > perception and signal transduction > signal transducer (KUF1) (1):
Psat2g143160

Phytohormone action > strigolactone > perception and signal transduction > signal transducer (DLK2) (1):
- Psat1g039520

Identifier: 11.9.2
Parent bin: Phytohormone action > strigolactone
Child terms with annotated genes: Phytohormone action > strigolactone > perception and signal transduction > receptor protein (D14) (1); Phytohormone action > strigolactone > perception and signal transduction > signal transducer (MAX2) (1); Phytohormone action > strigolactone > perception and signal transduction > signal modulator (SMXL) (8); Phytohormone action > strigolactone > perception and signal transduction > signal transducer (KUF1) (1); Phytohormone action > strigolactone > perception and signal transduction > signal transducer (DLK2) (1)
